IGLC2: predicted functional interactions
Reactome functional interaction network. Organism: Homo sapiens.

- IGLC2 has a predicted functional interaction (classifier score) with IGHJ1 (0.89), IGHV1-18 (0.99), IGHV1-24 (0.99), IGHV1-3 (0.96), IGHV1-45 (0.96), IGHV1-58 (0.97), IGHV1-69D (0.99), IGHV2-26 (0.98), IGHV3-15 (0.99), IGHV3-20 (1.00), IGHV3-21 (1.00), IGHV3-43 (0.98), IGHV3-49 (0.99), IGHV3-64 (0.97), IGHV3-66 (0.99), IGHV3-72 (1.00), IGHV3-73 (0.98), IGHV3-74 (0.99), IGHV4-28 (0.99), IGHV4-31 (0.99), IGHV4-4 (0.96), IGHV4-61 (1.00), IGHV5-51 (0.99), IGHV6-1 (0.98), IGKV1-13 (0.94), IGKV1-27 (0.99), IGKV1-6 (0.99), IGKV1-8 (0.99), IGKV1-9 (0.99), IGKV1D-13 (0.91), IGKV1D-17 (0.94), IGKV1D-33 (0.95), IGKV1D-39 (0.96), IGKV1D-43 (0.89), IGKV1D-8 (1.00), IGKV2-24 (0.99), IGKV2-28 (0.97), IGKV2D-29 (0.98), IGKV3D-11 (0.99), IGKV3D-15 (0.99), IGKV6-21 (0.97), IGLL5 (0.98), IGLV3-10 (1.00), IGLV3-9 (0.98), IGLV9-49 (0.98), SLAMF6 (0.92), TNFRSF17 (0.93).